Purine metabolism - Azoarcus olearius BH72
KEGG pathway azo00230
Organism: Azoarcus olearius BH72 (Prokaryotes > Bacteria > Betaproteobacteria > Azoarcus)
Projected from a reference pathway through KEGG orthologs, so not all of it need apply to this organism.
Class: Metabolism > Nucleotide metabolism

[De novo purine biosynthesis, PRPP + glutamine => IMP (module M00048, complete in this genome)]
1. 5-Phospho-alpha-D-ribose 1-diphosphate + L-Glutamine => 5-Phosphoribosylamine. 5-Phosphoribosylamine + Diphosphate + L-Glutamate <=> L-Glutamine + 5-Phospho-alpha-D-ribose 1-diphosphate + H2O (R01072, EC 2.4.2.14). Catalysed by amidophosphoribosyltransferase: purF (azo1053).
2. 5-Phosphoribosylamine => 5'-Phosphoribosylglycinamide. ATP + 5-Phosphoribosylamine + Glycine <=> ADP + Orthophosphate + 5'-Phosphoribosylglycinamide (R04144, EC 6.3.4.13). Catalysed by phosphoribosylamine---glycine ligase: purD (azo2895).
3. 5'-Phosphoribosylglycinamide => 5'-Phosphoribosyl-N-formylglycinamide. 10-Formyltetrahydrofolate + 5'-Phosphoribosylglycinamide <=> Tetrahydrofolate + 5'-Phosphoribosyl-N-formylglycinamide (R04325, EC 2.1.2.2). Catalysed by phosphoribosylglycinamide formyltransferase 1: azo3124. Alternatively: Formate + ATP + 5'-Phosphoribosylglycinamide <=> ADP + Orthophosphate + 5'-Phosphoribosyl-N-formylglycinamide (R06974, EC 6.3.1.21). Catalysed by phosphoribosylglycinamide formyltransferase 2: purT (azo1269).
4. 5'-Phosphoribosyl-N-formylglycinamide => 2-(Formamido)-N1-(5'-phosphoribosyl)acetamidine. ATP + 5'-Phosphoribosyl-N-formylglycinamide + L-Glutamine + H2O <=> ADP + Orthophosphate + 2-(Formamido)-N1-(5'-phosphoribosyl)acetamidine + L-Glutamate (R04463, EC 6.3.5.3). Catalysed by phosphoribosylformylglycinamidine synthase: purL (azo2158).
5. 2-(Formamido)-N1-(5'-phosphoribosyl)acetamidine => Aminoimidazole ribotide. ATP + 2-(Formamido)-N1-(5'-phosphoribosyl)acetamidine <=> ADP + Orthophosphate + Aminoimidazole ribotide (R04208, EC 6.3.3.1). Catalysed by phosphoribosylformylglycinamidine cyclo-ligase: purM (azo3136).
6. Aminoimidazole ribotide => 5-Carboxyamino-1-(5-phospho-D-ribosyl)imidazole. ATP + Aminoimidazole ribotide + HCO3- <=> ADP + Orthophosphate + 5-Carboxyamino-1-(5-phospho-D-ribosyl)imidazole (R07404, EC 6.3.4.18). Catalysed by 5-(carboxyamino)imidazole ribonucleotide synthase: purK (azo1379).
7. 5-Carboxyamino-1-(5-phospho-D-ribosyl)imidazole <=> 1-(5-Phospho-D-ribosyl)-5-amino-4-imidazolecarboxylate (R07405, EC 5.4.99.18). Catalysed by 5-(carboxyamino)imidazole ribonucleotide mutase: purE (azo1378).
8. 1-(5-Phospho-D-ribosyl)-5-amino-4-imidazolecarboxylate <=> 1-(5'-Phosphoribosyl)-5-amino-4-(N-succinocarboxamide)-imidazole. ATP + 1-(5-Phospho-D-ribosyl)-5-amino-4-imidazolecarboxylate + L-Aspartate <=> ADP + Orthophosphate + 1-(5'-Phosphoribosyl)-5-amino-4-(N-succinocarboxamide)-imidazole (R04591, EC 6.3.2.6). Catalysed by phosphoribosylaminoimidazole-succinocarboxamide synthase: purC (azo2873).
9. 1-(5'-Phosphoribosyl)-5-amino-4-(N-succinocarboxamide)-imidazole <=> 1-(5'-Phosphoribosyl)-5-amino-4-imidazolecarboxamide. 1-(5'-Phosphoribosyl)-5-amino-4-(N-succinocarboxamide)-imidazole <=> Fumarate + 1-(5'-Phosphoribosyl)-5-amino-4-imidazolecarboxamide (R04559, EC 4.3.2.2). Catalysed by adenylosuccinate lyase: purB (azo0901).
10. 1-(5'-Phosphoribosyl)-5-amino-4-imidazolecarboxamide => 1-(5'-Phosphoribosyl)-5-formamido-4-imidazolecarboxamide. 10-Formyltetrahydrofolate + 1-(5'-Phosphoribosyl)-5-amino-4-imidazolecarboxamide <=> Tetrahydrofolate + 1-(5'-Phosphoribosyl)-5-formamido-4-imidazolecarboxamide (R04560, EC 2.1.2.3). Catalysed by phosphoribosylaminoimidazolecarboxamide formyltransferase / IMP cyclohydrolase: purH (azo2894).
11. 1-(5'-Phosphoribosyl)-5-formamido-4-imidazolecarboxamide <=> IMP. IMP + H2O <=> 1-(5'-Phosphoribosyl)-5-formamido-4-imidazolecarboxamide (R01127, EC 3.5.4.10). Catalysed by phosphoribosylaminoimidazolecarboxamide formyltransferase / IMP cyclohydrolase: purH.

[Adenine ribonucleotide degradation, AMP => Urate (module M00958, complete in this genome)]
1. AMP => IMP. Reaction R00181. No gene is listed for this step.
2. IMP => Inosine. IMP + H2O <=> Inosine + Orthophosphate (R01126, EC 3.1.3.5). Catalysed by 5'-nucleotidase: azo1483; 5'/3'-nucleotidase: surE (azo1087).
3. From the substrate of step 1: AMP => Adenosine. AMP + H2O <=> Adenosine + Orthophosphate (R00183, EC 3.1.3.5). Catalysed by 5'-nucleotidase: azo1483; 5'/3'-nucleotidase: surE.
4. Adenosine => Inosine. Adenosine + H2O <=> Inosine + Ammonia (R01560, EC 3.5.4.4). Catalysed by purine-nucleoside/S-methyl-5'-thioadenosine phosphorylase / adenosine deaminase: azo1019.
5. Inosine <=> Hypoxanthine. Inosine + Orthophosphate <=> Hypoxanthine + alpha-D-Ribose 1-phosphate (R01863, EC 2.4.2.1). Catalysed by purine-nucleoside/S-methyl-5'-thioadenosine phosphorylase / adenosine deaminase: azo1019; purine/pyrimidine-nucleoside phosphorylase: yaiE (azo2184).
6. Hypoxanthine => Xanthine. Hypoxanthine + NAD+ + H2O <=> Xanthine + NADH + H+ (R01768, EC 1.17.1.4). Catalysed by xanthine dehydrogenase small subunit: xdhA (azo2211); xanthine dehydrogenase large subunit: xdhB (azo2212).
7. Xanthine => Urate. Xanthine + NAD+ + H2O <=> Urate + NADH + H+ (R02103, EC 1.17.1.4). Catalysed by xanthine dehydrogenase small subunit: xdhA; xanthine dehydrogenase large subunit: xdhB.

[Guanine ribonucleotide biosynthesis, IMP => GDP,GTP (module M00050, complete in this genome)]
1. IMP => Xanthosine 5'-phosphate. IMP + NAD+ + H2O <=> Xanthosine 5'-phosphate + NADH + H+ (R01130, EC 1.1.1.205). Catalysed by IMP dehydrogenase: guaB (azo1580).
2. Xanthosine 5'-phosphate => GMP. ATP + Xanthosine 5'-phosphate + Ammonia <=> AMP + Diphosphate + GMP (R01230, EC 6.3.5.2). Catalysed by GMP synthase (glutamine-hydrolysing): guaA (azo1581), azo2531. Alternatively: ATP + Xanthosine 5'-phosphate + L-Glutamine + H2O <=> AMP + Diphosphate + GMP + L-Glutamate (R01231, EC 6.3.5.2). Catalysed by GMP synthase (glutamine-hydrolysing): guaA, azo2531.
3. GMP <=> GDP. ATP + GMP <=> ADP + GDP (R00332, EC 2.7.4.8). Catalysed by guanylate kinase: gmk (azo3953).
4. GDP <=> GTP. ATP + GDP <=> ADP + GTP (R00330, EC 2.7.4.6). Catalysed by nucleoside-diphosphate kinase: ndk (azo0923).

[Adenine ribonucleotide biosynthesis, IMP => ADP,ATP (module M00049, complete in this genome)]
1. IMP => N6-(1,2-Dicarboxyethyl)-AMP. GTP + IMP + L-Aspartate <=> GDP + Orthophosphate + N6-(1,2-Dicarboxyethyl)-AMP (R01135, EC 6.3.4.4). Catalysed by adenylosuccinate synthase: purA (azo0938).
2. N6-(1,2-Dicarboxyethyl)-AMP => AMP. N6-(1,2-Dicarboxyethyl)-AMP <=> Fumarate + AMP (R01083, EC 4.3.2.2). Catalysed by adenylosuccinate lyase: purB.
3. AMP <=> ADP. ATP + AMP <=> 2 ADP (R00127, EC 2.7.4.3). Catalysed by adenylate kinase: adk (azo1473).
4. ADP <=> ATP. ATP + NDP <=> ADP + Nucleoside triphosphate (R00331, EC 2.7.4.6). Catalysed by nucleoside-diphosphate kinase: ndk.

[Guanine ribonucleotide degradation, GMP => Urate (module M00959, complete in this genome)]
1. GMP => Guanosine. GMP + H2O <=> Guanosine + Orthophosphate (R01227, EC 3.1.3.5). Catalysed by 5'-nucleotidase: azo1483; 5'/3'-nucleotidase: surE.
2. Guanosine <=> Guanine. Guanosine + Orthophosphate <=> Guanine + alpha-D-Ribose 1-phosphate (R02147, EC 2.4.2.1). Catalysed by purine-nucleoside/S-methyl-5'-thioadenosine phosphorylase / adenosine deaminase: azo1019; purine/pyrimidine-nucleoside phosphorylase: yaiE.
3. Guanine => Xanthine. Guanine + H2O <=> Xanthine + Ammonia (R01676, EC 3.5.4.3). Catalysed by guanine deaminase: guaD (azo2223).
4. Xanthine => Urate. Reaction R02103 (xdhA, xdhB), as in step 7 of module M00958.

[Purine degradation, xanthine => urea (module M00546, partly present)]
1. Xanthine => Urate. Reaction R02103 (xdhA, xdhB), as in step 7 of module M00958.
2. Urate => 5-Hydroxyisourate. Reaction R02106 or R09514. No gene is listed for this step.
3. 5-Hydroxyisourate => 5-Hydroxy-2-oxo-4-ureido-2,5-dihydro-1H-imidazole-5-carboxylate. 5-Hydroxyisourate + H2O <=> 5-Hydroxy-2-oxo-4-ureido-2,5-dihydro-1H-imidazole-5-carboxylate (R06601, EC 3.5.2.17). Catalysed by 5-hydroxyisourate hydrolase: azo1184.
4. 5-Hydroxy-2-oxo-4-ureido-2,5-dihydro-1H-imidazole-5-carboxylate => (S)-Allantoin. 5-Hydroxy-2-oxo-4-ureido-2,5-dihydro-1H-imidazole-5-carboxylate <=> (S)-Allantoin + CO2 (R06604, EC 4.1.1.97). Catalysed by 2-oxo-4-hydroxy-4-carboxy-5-ureidoimidazoline decarboxylase: azo1182.
5. (S)-Allantoin <=> Allantoate. (S)-Allantoin + H2O <=> Allantoate (R02425, EC 3.5.2.5). Catalysed by allantoinase: azo1181.
6. Allantoate <=> Urea. Allantoate + H2O <=> (S)-Ureidoglycolate + Urea (R02422, EC 3.5.3.4). Catalysed by allantoicase: alc (azo1180).

[Deoxyribonucleotide biosynthesis, ADP/GDP/CDP/UDP => dATP/dGTP/dCTP/dUTP (module M00053, partly present)]
1. ADP => dADP. dADP + Thioredoxin disulfide + H2O <=> Thioredoxin + ADP (R02017, EC 1.17.4.1). Catalysed by ribonucleoside-diphosphate reductase alpha chain: azo1411.
2. dADP <=> dATP. ATP + dADP <=> ADP + dATP (R01137, EC 2.7.4.6). Catalysed by nucleoside-diphosphate kinase: ndk.
3. New starting compound: GDP => dGDP. dGDP + Thioredoxin disulfide + H2O <=> GDP + Thioredoxin (R02019, EC 1.17.4.1). Catalysed by ribonucleoside-diphosphate reductase alpha chain: azo1411.
4. dGDP <=> dGTP. ATP + dGDP <=> ADP + dGTP (R01857, EC 2.7.4.6). Catalysed by nucleoside-diphosphate kinase: ndk.
5. New starting compound: CDP => dCDP. dCDP + Thioredoxin disulfide + H2O <=> Thioredoxin + CDP (R02024, EC 1.17.4.1). Catalysed by ribonucleoside-diphosphate reductase alpha chain: azo1411.
6. dCDP => dCTP. ATP + dCDP <=> ADP + dCTP (R02326, EC 2.7.4.6). Catalysed by nucleoside-diphosphate kinase: ndk.
7. New starting compound: UDP => dUDP. dUDP + Thioredoxin disulfide + H2O <=> Thioredoxin + UDP (R02018, EC 1.17.4.1). Catalysed by ribonucleoside-diphosphate reductase alpha chain: azo1411.
8. dUDP => dUTP. ATP + dUDP <=> ADP + dUTP (R02331, EC 2.7.4.6). Catalysed by nucleoside-diphosphate kinase: ndk.

[Further reactions]
  D-Ribose 5-phosphate => 5-Phospho-alpha-D-ribose 1-diphosphate. ATP + D-Ribose 5-phosphate <=> AMP + 5-Phospho-alpha-D-ribose 1-diphosphate (R01049, EC 2.7.6.1). Catalysed by ribose-phosphate pyrophosphokinase: prsA (azo0755).
  AMP => Adenine. AMP + H2O <=> Adenine + D-Ribose 5-phosphate (R00182, EC 3.2.2.4). Catalysed by AMP nucleosidase: amn (azo0116).
  Adenine => Hypoxanthine. Adenine + H2O <=> Hypoxanthine + Ammonia (R01244, EC 3.5.4.2). Catalysed by adenine deaminase: add (azo0236).
  Hypoxanthine => IMP. IMP + Diphosphate <=> Hypoxanthine + 5-Phospho-alpha-D-ribose 1-diphosphate (R01132, EC 2.4.2.8). Catalysed by hypoxanthine phosphoribosyltransferase: hpt (azo3670).
  dAMP <=> dADP. ATP + dAMP <=> ADP + dADP (R01547, EC 2.7.4.3). Catalysed by adenylate kinase: adk.
  dAMP <=> Deoxyadenosine. dAMP + H2O <=> Deoxyadenosine + Orthophosphate (R02088, EC 3.1.3.5, 3.1.3.89). Catalysed by 5'-nucleotidase: azo1483; 5'/3'-nucleotidase: surE; 5'-nucleotidase: azo2048.
  Adenosine <=> AMP. ATP + Adenosine <=> ADP + AMP (R00185, EC 2.7.1.20). Catalysed by adenosine kinase: azo0857.
  Adenosine <=> Adenine. Adenosine + Orthophosphate <=> Adenine + alpha-D-Ribose 1-phosphate (R01561, EC 2.4.2.1). Catalysed by purine-nucleoside/S-methyl-5'-thioadenosine phosphorylase / adenosine deaminase: azo1019; purine/pyrimidine-nucleoside phosphorylase: yaiE.
  Xanthine => Xanthosine 5'-phosphate. Xanthosine 5'-phosphate + Diphosphate <=> Xanthine + 5-Phospho-alpha-D-ribose 1-diphosphate (R02142, EC 2.4.2.8). Catalysed by hypoxanthine phosphoribosyltransferase: hpt.
  Xanthosine 5'-phosphate => Xanthosine. Xanthosine 5'-phosphate + H2O <=> Xanthosine + Orthophosphate (R02719, EC 3.1.3.5). Catalysed by 5'-nucleotidase: azo1483; 5'/3'-nucleotidase: surE.
  Xanthosine <=> Xanthine. Xanthosine + Orthophosphate <=> Xanthine + alpha-D-Ribose 1-phosphate (R02297, EC 2.4.2.1). Catalysed by purine/pyrimidine-nucleoside phosphorylase: yaiE.
  (S)-Ureidoglycolate <=> Urea + Glyoxylate. (S)-Ureidoglycolate <=> Glyoxylate + Urea (R00776, EC 4.3.2.3). Catalysed by ureidoglycolate lyase: allA (azo1179).
  Urea => HCO3- + Ammonia. Urea + 2 H2O <=> HCO3- + 2 Ammonia (R13420, EC 3.5.1.5). Catalysed by urease subunit alpha: ureC (azo3504); urease subunit beta: azo3505; urease subunit gamma: ureA (azo3507).
  ADP => P1,P4-Bis(5'-adenosyl)tetraphosphate. ADP + ATP <=> Orthophosphate + P1,P4-Bis(5'-adenosyl)tetraphosphate (R00126, EC 2.7.7.53). Catalysed by sulfate adenylyltransferase (ADP) / ATP adenylyltransferase: azo1527.
  P1,P4-Bis(5'-adenosyl)tetraphosphate => ADP. P1,P4-Bis(5'-adenosyl)tetraphosphate + H2O <=> 2 ADP (R00125, EC 3.6.1.41). Catalysed by bis(5'-nucleosyl)-tetraphosphatase (symmetrical): apaH (azo0853).
  ATP => 3',5'-Cyclic AMP. ATP <=> 3',5'-Cyclic AMP + Diphosphate (R00089, EC 4.6.1.1). Catalysed by adenylate cyclase: azo0628, azo3620.
  Guanine => GMP. GMP + Diphosphate <=> Guanine + 5-Phospho-alpha-D-ribose 1-diphosphate (R01229, EC 2.4.2.8). Catalysed by hypoxanthine phosphoribosyltransferase: hpt.
  dGTP => dGMP. dGTP + H2O <=> dGMP + Diphosphate (R01855, EC 3.6.1.-). Catalysed by XTP/dITP diphosphohydrolase: azo3964.
  dGMP <=> Deoxyguanosine. dGMP + H2O <=> Deoxyguanosine + Orthophosphate (R01968, EC 3.1.3.5, 3.1.3.89). Catalysed by 5'-nucleotidase: azo1483; 5'/3'-nucleotidase: surE; 5'-nucleotidase: azo2048.
  dGMP <=> dGDP. ATP + dGMP <=> ADP + dGDP (R02090, EC 2.7.4.8). Catalysed by guanylate kinase: gmk.
  N6-Succino-2-amino-2'-deoxyadenylate => dZMP. N6-Succino-2-amino-2'-deoxyadenylate <=> dZMP + Fumarate (R12851, EC 4.3.2.2). Catalysed by adenylosuccinate lyase: purB.
  dZMP => dZDP. dZMP + ATP <=> dZDP + ADP (R12852, EC 2.7.4.8). Catalysed by guanylate kinase: gmk.
  dZDP => dZTP. dZDP + ATP <=> dZTP + ADP (R12853, EC 2.7.4.6). Catalysed by nucleoside-diphosphate kinase: ndk.
  dGTP => Deoxyguanosine. dGTP + H2O <=> Deoxyguanosine + Triphosphate (R01856, EC 3.1.5.1). Catalysed by dGTPase: azo3643.
  GTP => Guanosine 3'-diphosphate 5'-triphosphate. ATP + GTP <=> AMP + Guanosine 3'-diphosphate 5'-triphosphate (R00429, EC 2.7.6.5). Catalysed by GTP pyrophosphokinase: relA (azo1688); GTP diphosphokinase / guanosine-3',5'-bis(diphosphate) 3'-diphosphatase: spoT (azo3951).
  Guanosine 3'-diphosphate 5'-triphosphate <=> Guanosine 3',5'-bis(diphosphate). Guanosine 3'-diphosphate 5'-triphosphate + H2O <=> Guanosine 3',5'-bis(diphosphate) + Orthophosphate (R03409, EC 3.6.1.11, 3.6.1.40). Catalysed by exopolyphosphatase / guanosine-5'-triphosphate,3'-diphosphate pyrophosphatase: ppx (azo1690).
  Guanosine 3',5'-bis(diphosphate) <=> GDP. Guanosine 3',5'-bis(diphosphate) + H2O <=> GDP + Diphosphate (R00336, EC 3.1.7.2). Catalysed by GTP diphosphokinase / guanosine-3',5'-bis(diphosphate) 3'-diphosphatase: spoT.
  GTP => 3',5'-Cyclic GMP. GTP <=> 3',5'-Cyclic GMP + Diphosphate (R00434, EC 4.6.1.1). Catalysed by adenylate cyclase: azo0628, azo3620.
  IDP <=> ITP. ATP + IDP <=> ADP + ITP (R00722, EC 2.7.4.6). Catalysed by nucleoside-diphosphate kinase: ndk.
  ITP => IMP. ITP + H2O <=> IMP + Diphosphate (R00720, EC 3.6.1.66). Catalysed by XTP/dITP diphosphohydrolase: azo3964.
  ADP-ribose => D-Ribose 5-phosphate. ADP-ribose + H2O <=> AMP + D-Ribose 5-phosphate (R01054, EC 3.6.1.13, 3.6.1.-). Catalysed by ADP-ribose diphosphatase: azo1410.
  alpha-D-Ribose 1-phosphate <=> D-Ribose 5-phosphate (R01057, EC 5.4.2.2). Catalysed by phosphomannomutase / phosphoglucomutase: pgm (azo2778).
  XTP => Xanthosine 5'-phosphate. XTP + H2O <=> Xanthosine 5'-phosphate + Diphosphate (R02720, EC 3.6.1.66). Catalysed by XTP/dITP diphosphohydrolase: azo3964.
  dIDP <=> dITP. ATP + dIDP <=> ADP + dITP (R03530, EC 2.7.4.6). Catalysed by nucleoside-diphosphate kinase: ndk.
  dITP => 2'-Deoxyinosine 5'-phosphate. dITP + H2O <=> 2'-Deoxyinosine 5'-phosphate + Diphosphate (R03531, EC 3.6.1.66). Catalysed by XTP/dITP diphosphohydrolase: azo3964.
  3'-AMP => Adenosine. 3'-AMP + H2O <=> Adenosine + Orthophosphate (R01562, EC 3.1.3.6). Catalysed by 5'/3'-nucleotidase: surE.
  Guanosine 3'-phosphate => Guanosine. Guanosine 3'-phosphate + H2O <=> Guanosine + Orthophosphate (R02148, EC 3.1.3.6). Catalysed by 5'/3'-nucleotidase: surE.
  Sulfate => Adenylyl sulfate. ATP + Sulfate <=> Diphosphate + Adenylyl sulfate (R00529, EC 2.7.7.4). Catalysed by sulfate adenylyltransferase subunit 1: cysN_C (azo0428); sulfate adenylyltransferase subunit 2: cysD (azo0429).
  Adenylyl sulfate => P1,P4-Bis(5'-adenosyl)tetraphosphate. Adenylyl sulfate + ATP <=> Sulfate + P1,P4-Bis(5'-adenosyl)tetraphosphate (R01618, EC 2.7.7.53). Catalysed by sulfate adenylyltransferase (ADP) / ATP adenylyltransferase: azo1527.

[Compounds on the reference map, across all species]
ATP; ADP; CO2; Ammonia; AMP; GDP; Glycine; DNA; GTP; RNA; Glyoxylate; 3'-Phosphoadenylyl sulfate; Adenosine 3',5'-bisphosphate; Sulfate; L-Glutamine; ITP; Urea; IDP; D-Ribose 5-phosphate; 5-Phospho-alpha-D-ribose 1-diphosphate; IMP; dATP; GMP; Adenine; Carbamoyl phosphate; dADP; Oxalate; Adenosine; Adenylyl sulfate; Guanine; Hypoxanthine; dGTP; HCO3-; Inosine; ADP-ribose; Deoxyguanosine; dAMP; dGDP; dGMP; Urate; Xanthine; Guanosine; Allantoate; Deoxyadenosine; 3',5'-Cyclic AMP; (S)-Ureidoglycolate; alpha-D-Ribose 1-phosphate; Xanthosine 5'-phosphate; XTP; Oxalureate; 3',5'-Cyclic GMP; Guanosine 3',5'-bis(diphosphate); P1,P4-Bis(5'-adenosyl)tetraphosphate; P1,P4-Bis(5'-guanosyl) tetraphosphate; dIDP; dITP; 3'-AMP; Oxamate; Xanthosine; (S)-Ureidoglycine; (R)(-)-Allantoin; (S)-Allantoin; 2',3'-Cyclic AMP; N-Formiminoglycine; 5-Phosphoribosylamine; Aminoimidazole ribotide; Adenosine tetraphosphate; Inosine 5'-tetraphosphate; N6-(1,2-Dicarboxyethyl)-AMP; 5'-Phosphoribosylglycinamide; 5-Amino-4-imidazolecarboxyamide; 5'-Phosphoribosyl-N-formylglycinamide; P1,P4-Bis(5'-xanthosyl) tetraphosphate; Guanosine 3'-diphosphate 5'-triphosphate; 2-(Formamido)-N1-(5'-phosphoribosyl)acetamidine; 1-(5'-Phosphoribosyl)-5-amino-4-imidazolecarboxamide; 1-(5'-Phosphoribosyl)-5-formamido-4-imidazolecarboxamide; 1-(5-Phospho-D-ribosyl)-5-amino-4-imidazolecarboxylate; 1-(5'-Phosphoribosyl)-5-amino-4-(N-succinocarboxamide)-imidazole; 5-Aminoimidazole; Deoxyinosine; Urate-3-ribonucleoside; 5-Ureido-4-imidazole carboxylate; 5-Amino-4-imidazole carboxylate; Acetyl adenylate; Guanosine 3'-phosphate; 2',3'-Cyclic GMP; Imidazolone; 2'-Deoxyinosine 5'-phosphate; P1,P3-Bis(5'-adenosyl) triphosphate; 5'-Benzoylphosphoadenosine; 5'-Butyrylphosphoinosine; 5-Hydroxyisourate; 5-Hydroxy-2-oxo-4-ureido-2,5-dihydro-1H-imidazole-5-carboxylate; 5-Carboxyamino-1-(5-phospho-D-ribosyl)imidazole; N6-Succino-2-amino-2'-deoxyadenylate; dZMP; dZDP; dZTP; 8-Hydroxyadenine; 2,8-Dihydroxyadenine

[Modules complete in this genome]
  De novo purine biosynthesis, PRPP + glutamine => IMP (M00048)
  Adenine ribonucleotide biosynthesis, IMP => ADP,ATP (M00049)
  Guanine ribonucleotide biosynthesis, IMP => GDP,GTP (M00050)
  PRPP biosynthesis, ribose-5P => PRPP (M00005)
  Guanine ribonucleotide degradation, GMP => Urate (M00959)
  Adenine ribonucleotide degradation, AMP => Urate (M00958)

[Related pathways]
  Pentose phosphate pathway; Arginine biosynthesis; Alanine, aspartate and glutamate metabolism; Glycine, serine and threonine metabolism; Histidine metabolism; Glyoxylate and dicarboxylate metabolism; Thiamine metabolism; Riboflavin metabolism; Folate biosynthesis
